Organism: Carpinus fangiana
Source: MapMan bin assignment (PLAZA 5.0)

Genes assigned to this bin (1):
- Cfa009191

MapMan bin: Carbohydrate metabolism > starch metabolism > degradation > phosphorylation > glucan, water dikinase (GWD)
Identifier: 3.2.3.1.1
Parent bin: Carbohydrate metabolism > starch metabolism > degradation > phosphorylation
